Organism: Arabidopsis thaliana
Source: MapMan bin assignment (PLAZA 5.0)

Genes assigned to this bin (2):
- RAPTOR2 (regulatory-associated protein of TOR 2 (RAPTOR2))
- RAPTOR1 (Regulatory-associated protein of TOR 1)

MapMan bin: Multi-process regulation > TOR (Target Of Rapamycin) signalling > TORC complex > regulatory component RAPTOR
Identifier: 27.10.1.2
Parent bin: Multi-process regulation > TOR (Target Of Rapamycin) signalling > TORC complex
